Glycerolipid metabolism - Anaerolinea thermophila
KEGG pathway atm00561
Organism: Anaerolinea thermophila (Prokaryotes > Bacteria > Chloroflexota > Anaerolinea)
Projected from a reference pathway through KEGG orthologs, so not all of it need apply to this organism.
Class: Metabolism > Lipid metabolism

[Reactions]
  1-Acyl-sn-glycerol 3-phosphate => Phosphatidate. Phosphatidate + CoA <=> 1-Acyl-sn-glycerol 3-phosphate + Acyl-CoA (R02241, EC 2.3.1.51). Catalysed by 1-acyl-sn-glycerol-3-phosphate acyltransferase: ANT_30860, ANT_07530.
  Glycerol => sn-Glycerol 3-phosphate. ATP + Glycerol <=> ADP + sn-Glycerol 3-phosphate (R00847, EC 2.7.1.30). Catalysed by glycerol kinase: glpK (ANT_27610).
  Acyl phosphate + sn-Glycerol 3-phosphate => 1-Acyl-sn-glycerol 3-phosphate. Acyl phosphate + sn-Glycerol 3-phosphate <=> 1-Acyl-sn-glycerol 3-phosphate + Orthophosphate (R12241, EC 2.3.1.275). Catalysed by acyl phosphate:glycerol-3-phosphate acyltransferase: ANT_13450, ANT_04330, ANT_26440, ANT_00790.
  1,2-Diacyl-sn-glycerol => Phosphatidate. ATP + 1,2-Diacyl-sn-glycerol <=> ADP + Phosphatidate (R02240, EC 2.7.1.107). Catalysed by diacylglycerol kinase (ATP): dgkA (ANT_14320).
  Digalactosyl-diacylglycerol => 1,2-Diacyl-3-beta-D-galactosyl-sn-glycerol. Digalactosyl-diacylglycerol + H2O <=> 1,2-Diacyl-3-beta-D-galactosyl-sn-glycerol + D-Galactose (R04470, EC 3.2.1.22). Catalysed by alpha-galactosidase: ANT_08810, melA (ANT_08820), ANT_04010; alpha-galactosidase: ANT_25810.
  1,2-Diacyl-sn-glycerol => 1,2-Diacyl-3-alpha-D-glucosyl-sn-glycerol. UDP-glucose + 1,2-Diacyl-sn-glycerol <=> UDP + 1,2-Diacyl-3-alpha-D-glucosyl-sn-glycerol (R10850, EC 2.4.1.337). Catalysed by 1,2-diacylglycerol 3-alpha-glucosyltransferase: ANT_20930.
  D-Glycerate => 2-Phospho-D-glycerate. D-Glycerate + ATP <=> 2-Phospho-D-glycerate + ADP (R08572, EC 2.7.1.165). Catalysed by glycerate 2-kinase: ANT_25230.
  Acyl-[acyl-carrier protein] => Acyl phosphate. Acyl-[acyl-carrier protein] + Orthophosphate <=> Acyl phosphate + Acyl-carrier protein (R12240, EC 2.3.1.274). Catalysed by phosphate acyltransferase: plsX (ANT_11730).
